Other Amino Acid Metabolism in Nitrosococcus oceani ATCC 19707
Subsystem of EMBL GEMs Nitrosococcus oceani ATCC 19707, a genome-scale metabolic model of Nitrosococcus oceani ATCC 19707. It holds 3 reactions and 3 genes.
The model file names no subsystems; reactions are grouped by the subsystem or pathway that their identifiers have in BiGG, VMH, KEGG or MetaCyc, so a group may be only a fragment of its pathway.

- Choline + NAD+ → Betaine aldehyde + H+ + NADH in the cytosol. Choline dehydrogenase (EC 1.1.1.1), encoded by WP_002808816.1.
- D-Alanine + H2O + O2 → Hydrogen peroxide + Ammonium + Pyruvate in the cytosol. D amino acid oxidase (EC 1.4.3.3), encoded by WP_002810848.1.
- L-Alanine + Reduced glutathione → Cys-Gly + 5 L Glutamyl L alanine in the cytosol. G glutamyltransferase (EC 2.3.2.2), encoded by WP_002809637.1.